A KEGG organism pathway
Organism: Geotalea daltonii (Prokaryotes > Bacteria > Thermodesulfobacteriota > Geotalea)
Genes are placed on KEGG's reference pathway by orthology. The organism may not use every step.

Interactions and regulation (reference wiring, genes placed by orthology)
- Key: -> activation, -| inhibition, => induced expression, =| repressed expression, --- binding, -+- dissociation, ..> indirect effect, -/- lost interaction, ... state change.
- cheAY40H-1 group (cheAY40H-1, cheA44H, cheA40H, cheA34H, cheA64H-2, cheA36H, cheA64H-1) -> cheY64H-1 group (cheY64H-1, cheY40H-1, cheY40H-4, cheY34H-1, cheY64H-2, cheY34H-2, Geob_1056 [cheY]); cheB40H-3 group (cheB40H-3, cheB-7, cheB40H-1, cheB34H, cheB64H-2, cheB36H, cheB64H-1, cheBR); cheV (phosphorylation)
- cheB40H-3 group -> mcp44H group (mcp44H, mcp40H-3, mcp40H-6, mcp40H-4, mcp34H-16, mcp34H-8, mcp34H-2, mcp34H-5, mcp40H-46, mcp40H-47, mcp64H-7, mcp36H, mcp40H-2) (demethylation, inhibition)
- mcp44H group -> the complex of cheW40H-3 group (cheW40H-3, cheW44H, cheW40H-1, cheW40H-2, cheW34H-1, cheW34H-2, cheW64H-2, cheW64H-3, cheW36H, cheW64H-1) + cheAY40H-1 group
- cheY64H-1 group ..> the complex of fliN + fliM + fliG
- the complex of fliN + fliM + fliG ..> the complex of motA + motB/Geob_1411 [motB]/Geob_3116 [motB]
- cheD64H -> mcp44H group
- cheR40H-3 group (cheR40H-3, cheR44H, cheR-7, cheR40H-1, cheR34H, cheR64H-3, cheR64H-2, cheR36H, cheR64H-1, cheBR) -> mcp44H group (methylation, inhibition)
- cheX64H -| cheY64H-1 group (dephosphorylation)
- fliN -| cheY64H-1 group (dephosphorylation)

Genes
- cheR40H-3 (Geob_0557): protein glutamate methyltransferase CheR associated with MCPs of class 40H, response receiver domain-containing [K00575; EC 2.1.1.80]
- cheR44H (Geob_0927): protein glutamate methyltransferase CheR associated with MCPs of class 44H [K00575; EC 2.1.1.80]
- cheR-7 (Geob_1845): protein glutamate methyltransferase CheR [K00575; EC 2.1.1.80]
- cheR40H-1 (Geob_2166): protein glutamate methyltransferase CheR associated with MCPs of class 40H [K00575; EC 2.1.1.80]
- cheR34H (Geob_2269): protein glutamate methyltransferase CheR associated with MCPs of class 34H [K00575; EC 2.1.1.80]
- cheR64H-3 (Geob_3381): protein glutamate methyltransferase CheR associated with MCPs of classes 40H and 40+24H [K00575; EC 2.1.1.80]
- cheR64H-2 (Geob_3383): protein glutamate methyltransferase CheR associated with MCPs of classes 40H and 40+24H [K00575; EC 2.1.1.80]
- cheR36H (Geob_3697): protein glutamate methyltransferase CheR associated with MCPs of class 36H [K00575; EC 2.1.1.80]
- cheR64H-1 (Geob_3830): protein glutamate methyltransferase CheR associated with MCPs of classes 40H and 40+24H [K00575; EC 2.1.1.80]
- fliG (Geob_0495): flagellar motor switch protein FliG [K02410]
- fliM (Geob_0505): flagellar motor switch protein FliM [K02416]
- fliN (Geob_0506): flagellar motor switch protein FliN [K02417]
- motA (Geob_0638): flagellar basal body stator protein MotA [K02556]
- motB (Geob_0639): flagellar basal body stator protein MotB [K02557]
- Geob_1411: peptidoglycan-binding lipoprotein, OmpA family [K02557]
- Geob_3116: peptidoglycan-binding lipoprotein, OmpA family [K02557]
- mcp44H (Geob_0926): methyl-accepting chemotaxis sensory transducer, class 44H [K03406]
- mcp40H-3 (Geob_1354): methyl-accepting chemotaxis sensory transducer, class 40H [K03406]
- mcp40H-6 (Geob_1928): methyl-accepting chemotaxis sensory transducer, class 40H [K03406]
- mcp40H-4 (Geob_1929): methyl-accepting chemotaxis sensory transducer, class 40H [K03406]
- mcp34H-16 (Geob_2262): methyl-accepting chemotaxis sensory transducer, class 34H [K03406]
- mcp34H-8 (Geob_2263): methyl-accepting chemotaxis sensory transducer, class 34H, PAS and PAS domain-containing [K03406]
- mcp34H-2 (Geob_2266): methyl-accepting chemotaxis sensory transducer, class 34H [K03406]
- mcp34H-5 (Geob_2268): methyl-accepting chemotaxis sensory transducer, class 34H [K03406]
- mcp40H-46 (Geob_2593): methyl-accepting chemotaxis sensory transducer, class 40H [K03406]
- mcp40H-47 (Geob_3145): methyl-accepting chemotaxis sensory transducer, class 40H [K03406]
- mcp64H-7 (Geob_3384): methyl-accepting chemotaxis sensory transducer, class 40+24H [K03406]
- mcp36H (Geob_3696): methyl-accepting chemotaxis sensory transducer, class 36H [K03406]
- mcp40H-2 (Geob_3770): methyl-accepting chemotaxis sensory transducer, class 40H, putative dimer with helix-swapped heme-binding site-containing PAS domain [K03406]
- cheAY40H-1 (Geob_0554): sensor histidine kinase CheA and response receiver CheY associated with MCPs of class 40H [K03407; EC 2.7.13.3]
- cheA44H (Geob_0924): sensor histidine kinase CheA associated with MCPs of class 44H [K03407; EC 2.7.13.3]
- cheA40H (Geob_2159): sensor histidine kinase CheA associated with MCPs of class 40H [K03407; EC 2.7.13.3]
- cheA34H (Geob_2260): sensor histidine kinase CheA associated with MCPs of class 34H [K03407; EC 2.7.13.3]
- cheA64H-2 (Geob_3386): sensor histidine kinase CheA associated with MCPs of classes 40H and 40+24H [K03407; EC 2.7.13.3]
- cheA36H (Geob_3694): sensor histidine kinase CheA associated with MCPs of class 36H [K03407; EC 2.7.13.3]
- cheA64H-1 (Geob_3829): sensor histidine kinase CheA associated with MCPs of classes 40H and 40+24H [K03407; EC 2.7.13.3]
- cheW40H-3 (Geob_0556): scaffold protein CheW associated with MCPs of class 40H [K03408]
- cheW44H (Geob_0925): scaffold protein CheW associated with MCPs of class 44H [K03408]
- cheW40H-1 (Geob_2161): scaffold protein CheW associated with MCPs of class 40H [K03408]
- cheW40H-2 (Geob_2163): scaffold protein CheW associated with MCPs of class 40H [K03408]
- cheW34H-1 (Geob_2265): scaffold protein CheW associated with MCPs of class 34H [K03408]
- cheW34H-2 (Geob_2267): scaffold protein CheW associated with MCPs of class 34H [K03408]
- cheW64H-2 (Geob_3170): scaffold protein CheW associated with MCPs of classes 40H and 40+24H [K03408]
- cheW64H-3 (Geob_3385): scaffold protein CheW associated with MCPs of classes 40H and 40+24H [K03408]
- cheW36H (Geob_3695): scaffold protein CheW associated with MCPs of class 36H [K03408]
- cheW64H-1 (Geob_3828): scaffold protein CheW associated with MCPs of classes 40H and 40+24H [K03408]
- cheX64H (Geob_0488): protein phosphoaspartate phosphatase CheX associated with MCPs of classes 40H and 40+24H [K03409]
- cheD64H (Geob_1769): protein glutamine deamidase and protein glutamate methylesterase CheD associated with MCPs of classes 40H and 40+24H [K03411; EC 3.5.1.44]
- cheB40H-3 (Geob_0553): protein glutamate methylesterase CheB associated with MCPs of class 40H, response receiver domain-containing [K03412; EC 3.1.1.61, 3.5.1.44]
- cheB-7 (Geob_1846): protein glutamate methylesterase CheB [K03412; EC 3.1.1.61, 3.5.1.44]
- cheB40H-1 (Geob_2167): protein glutamate methylesterase CheB associated with MCPs of class 40H, response receiver domain-containing [K03412; EC 3.1.1.61, 3.5.1.44]
- cheB34H (Geob_2270): protein glutamate methylesterase CheB associated with MCPs of class 34H, response receiver domain-containing [K03412; EC 3.1.1.61, 3.5.1.44]
- cheB64H-2 (Geob_3380): protein glutamate methylesterase CheB associated with MCPs of classes 40H and 40+24H, response receiver domain-containing [K03412; EC 3.1.1.61, 3.5.1.44]
- cheB36H (Geob_3698): protein glutamate methylesterase CheB associated with MCPs of class 36H, response receiver domain-containing [K03412; EC 3.1.1.61, 3.5.1.44]
- cheB64H-1 (Geob_3832): protein glutamate methylesterase CheB associated with MCPs of classes 40H and 40+24H, response receiver domain-containing [K03412; EC 3.1.1.61, 3.5.1.44]
- cheY64H-1 (Geob_0487): response receiver CheY associated with MCPs of classes 40H and 40+24H [K03413]
- Geob_1056: response receiver [K03413]
- cheY40H-1 (Geob_2158): response receiver CheY associated with MCPs of class 40H [K03413]
- cheY40H-4 (Geob_2169): response receiver CheY associated with MCPs of class 40H [K03413]
- cheY34H-1 (Geob_2259): response receiver CheY associated with MCPs of class 34H [K03413]
- cheY64H-2 (Geob_3387): response receiver CheY associated with MCPs of classes 40H and 40+24H [K03413]
- cheY34H-2 (Geob_3513): response receiver CheY associated with MCPs of class 34H [K03413]
- cheV (Geob_1958): response receiver scaffold protein CheV [K03415]
- cheBR (Geob_3789): protein glutamate methylesterase CheB and methyltransferase CheR [K13924; EC 2.1.1.80, 3.1.1.61]

The pathway described above: Bacterial chemotaxis - Geotalea daltonii
KEGG pathway geo02030
Class: Cellular Processes > Cell motility

Chemotaxis is the process by which cells sense chemical gradients in their environment and then move towards more favorable conditions. In chemotaxis, events at the receptors control autophosphorylation of the CheA histidine kinase, and the phosphohistidine is the substrate for the response regulator CheY, which catalyzes the transfer of the phosphoryl group to a conserved aspartate. The resulting CheY-P can interact with the switch mechanism in the motor. This interaction causes a change in behavior, such as in direction or speed of rotation of flagella.
